Serratia sp. PAMC26656
======================

Carbohydrate-active enzymes of this genome, by CAZy family (locus or protein name [GenBank protein]).
Taxonomy ID: 2775909
Lineage: cellular organisms; Bacteria; Pseudomonadati; Pseudomonadota; Gammaproteobacteria; Enterobacterales; Yersiniaceae; Serratia; unclassified Serratia (in: enterobacteria)
Glycoside Hydrolases (GH) in 66 proteins; GlycosylTransferases (GT) in 57 proteins; Polysaccharide Lyases (PL) in 1 proteins; Carbohydrate Esterases (CE) in 3 proteins; Auxiliary Activitys (AA) in 2 proteins; Carbohydrate-Binding Modules (CBM) in 12 proteins

GH1 (7): JEM67_14045 [XRW94847.1]; JEM67_04650 [XRW93124.1]; JEM67_00945 (AscB) [XRW92451.1]; JEM67_23980 [XRW91732.1]; JEM67_14360 [XRW89929.1]; JEM67_13285 [XRW94707.1]; JEM67_03375 [XRW92879.1]
GH2 (1): JEM67_18105 [XRW90639.1]
GH3 (2): JEM67_07565 (BglX) [XRW94941.1]; JEM67_10860 (NagZ) [XRW94256.1]
GH4 (6): JEM67_13160 [XRW94683.1]; JEM67_17710 [XRW90568.1]; JEM67_25655 [XRW92045.1]; JEM67_21175 [XRW91202.1]; JEM67_14520 [XRW89960.1]; JEM67_11560 [XRW94385.1]
GH8 (1): JEM67_01065 (BcsZ) [XRW92472.1]
GH13 (6): JEM67_13175 [XRW94686.1]; JEM67_14510 [XRW89958.1]; JEM67_00625 [XRW92390.1]; JEM67_07700 (AmyA) [XRW93661.1]; JEM67_02305 [XRW92683.1]; JEM67_03090 (TreC) [XRW92826.1]
GH18 (2): JEM67_15520 [XRW90153.1]; JEM67_01000 [XRW92459.1]
GH18+CBM12 (1): JEM67_06795 [XRW93503.1]
GH18+CBM5 (1): JEM67_20060 [XRW90996.1]
GH20 (2): JEM67_06840 [XRW93511.1]; JEM67_03155 [XRW92837.1]
GH23 (7): JEM67_21305 (MltF) [XRW91227.1]; JEM67_24000 [XRW91736.1]; JEM67_12200 [XRW94504.1]; JEM67_03915 (SltY) [XRW92982.1]; JEM67_15925 [XRW90229.1]; JEM67_00280 [XRW89911.1]; JEM67_23405 (MltC) [XRW91624.1]
GH23+CBM50+CBM50 (1): JEM67_05005 (MltD) [XRW94915.1]
GH24 (7): JEM67_09920 [XRW94079.1]; JEM67_10320 [XRW94154.1]; JEM67_16025 [XRW95000.1]; JEM67_04790 [XRW93148.1]; JEM67_13445 (fragment) [XRW94982.1]; JEM67_11110 [XRW94298.1]; JEM67_20800 [XRW91130.1]
GH30 (1): JEM67_12735 [XRW94604.1]
GH31 (1): JEM67_21080 [XRW91183.1]
GH32 (2): JEM67_23920 [XRW95060.1]; JEM67_11955 [XRW94456.1]
GH42 (1): JEM67_13775 [XRW94988.1]
GH43 (1): JEM67_23260 [XRW91595.1]
GH43+CBM91 (1): JEM67_12760 [XRW94609.1]
GH53 (1): JEM67_13770 [XRW94796.1]
GH73 (1): JEM67_17020 (FlgJ) [XRW90440.1]
GH77 (1): JEM67_25855 (MalQ) [XRW92082.1]
GH102 (1): JEM67_22150 (MltA) [XRW91386.1]
GH103 (2): JEM67_15675 [XRW94998.1]; JEM67_19625 (MltB) [XRW90919.1]
GH114 (1): JEM67_02285 [XRW92681.1]
GH186 (1): JEM67_10555 (MdoG) [XRW94198.1]
GHnc (2): JEM67_17430 [XRW90514.1]; JEM67_02000 [XRW92633.1]
GT1 (1): JEM67_04070 [XRW94910.1]
GT2 (13): JEM67_16630 [XRW90365.1]; JEM67_12310 (ArnC) [XRW94524.1]; JEM67_26900 [XRW92276.1]; JEM67_26860 [XRW92268.1]; JEM67_01055 (BcsA) [XRW92470.1]; JEM67_08735 [XRW93858.1]; JEM67_16640 [XRW90367.1]; JEM67_10560 (MdoH) [XRW94199.1]; JEM67_09565 [XRW94012.1]; JEM67_16290 [XRW90299.1]; JEM67_16625 [XRW90364.1]; JEM67_16650 [XRW90369.1]; JEM67_04940 [XRW93171.1]
GT4 (8): JEM67_16645 [XRW90368.1]; JEM67_26885 [XRW92273.1]; JEM67_08740 [XRW93859.1]; JEM67_26850 [XRW92266.1]; JEM67_08635 [XRW93838.1]; JEM67_26880 [XRW92272.1]; JEM67_08655 [XRW93842.1]; JEM67_08625 [XRW93836.1]
GT4+GT2 (1): JEM67_08760 [XRW93863.1]
GT5 (1): JEM67_25915 (GlgA) [XRW92093.1]
GT9 (6): JEM67_26875 (RfaQ) [XRW92271.1]; JEM67_18155 [XRW90649.1]; JEM67_26840 (RfaF) [XRW92264.1]; JEM67_26845 (RfaC) [XRW92265.1]; JEM67_26865 [XRW92269.1]; JEM67_26890 [XRW92274.1]
GT19 (1): JEM67_21985 (LpxB) [XRW91353.1]
GT20 (1): JEM67_03415 (fragment) [XRW92887.1]
GT26 (1): JEM67_01175 (WecG) [XRW92494.1]
GT28 (1): JEM67_04325 (MurG) [XRW93061.1]
GT30 (1): JEM67_26895 (WaaA) [XRW92275.1]
GT35 (2): JEM67_25910 (GlgP) [XRW92092.1]; JEM67_25860 (MalP) [XRW92083.1]
GT44 (1): JEM67_06485 (fragment) [XRW94928.1]
GT51 (4): JEM67_23105 (MrcB) [XRW91566.1]; JEM67_24400 (MtgA) [XRW91810.1]; JEM67_21160 (PbpC) [XRW91199.1]; JEM67_25755 (MrcA) [XRW92063.1]
GT56 (1): JEM67_01165 [XRW92492.1]
GT73 (1): JEM67_18165 [XRW95019.1]
GT81 (1): JEM67_13485 [XRW94744.1]
GT83 (1): JEM67_12325 (ArnT) [XRW94526.1]
GT84+GH189+GH94 (1): JEM67_19085 [XRW90819.1]
GT111+GT8 (1): JEM67_08725 [XRW93856.1]
GT119 (2): JEM67_06650 (MrdB) [XRW93480.1]; JEM67_04320 (FtsW) [XRW93060.1]
GT120 (1): JEM67_01170 (WzyE) [XRW92493.1]
GT121 (2): JEM67_26855 [XRW92267.1]; JEM67_18160 [XRW90650.1]
GT124 (1): JEM67_16620 [XRW90363.1]
GTnc (1): JEM67_08650 [XRW93841.1]
PL38 (1): JEM67_14960 [XRW90048.1]
CE4 (1): JEM67_05050 (PuuE) [XRW93190.1]
CE9 (1): JEM67_06810 (NagA) [XRW93506.1]
CE11 (1): JEM67_04355 (LpxC) [XRW93067.1]
AA10 (2): JEM67_11470 [XRW94367.1]; JEM67_20070 [XRW90998.1]
CBM34+GH13 (1): JEM67_05715 (MalZ) [XRW93317.1]
CBM48+GH13 (2): JEM67_25925 (GlgX) [XRW92095.1]; JEM67_25930 (GlgB) [XRW92096.1]
CBM50 (5): JEM67_16455 (LysM) [XRW90331.1]; JEM67_15770 (MepM) [XRW90199.1]; JEM67_04625 (NlpD) [XRW93119.1]; JEM67_22530 (ActS) [XRW91456.1]; JEM67_02550 (AmiB) [XRW92723.1]